AMP biosynthesis via salvage pathway in Thermoflavifilum thermophilum

Class: Purine metabolism. Proteins placed by automatic annotation (unreviewed entries).

Sub-pathway: AMP from ADP
Step 1 of 1: adenylate kinase (EC 2.7.4.3). Genes: adk (SAMN05660895_1209, A0A1I7NB74)
  AMP + ATP = 2 ADP [RHEA:12973]
